Menaquinone biosynthesis in Aminobacter aminovorans KCTC 2477

Genome GCF_001605015.1 (Alphaproteobacteria); 6 of 12 orthologous groups present.

- MenH, 2-succinyl-6-hydroxy-2,4-cyclohexadiene-1-carboxylate synthase (COG0596; EC 4.2.99.20): AA2016_RS02615 (WP_083948311.1, 374 aa), AA2016_RS02855 (WP_067955445.1, 265 aa), AA2016_RS03745 (WP_067955716.1, 257 aa), AA2016_RS04405 (WP_067965910.1, 286 aa), AA2016_RS04980 (WP_067965941.1, 297 aa), AA2016_RS07310 (WP_067956978.1, 349 aa), AA2016_RS11640 (WP_067959194.1, 266 aa), AA2016_RS12790 (WP_067959790.1, 215 aa), AA2016_RS14240 (WP_067960536.1, 271 aa), AA2016_RS15755 (WP_067961342.1, 310 aa), AA2016_RS16210 (WP_067961487.1, 327 aa), AA2016_RS16235 (WP_067961492.1, 283 aa), AA2016_RS16305 (WP_169808381.1, 256 aa), AA2016_RS19770 (WP_083948607.1, 330 aa), AA2016_RS19845 (WP_067962791.1, 262 aa), AA2016_RS22755 (WP_067964126.1, 320 aa), AA2016_RS23135 (WP_067964247.1, 306 aa), AA2016_RS24015 (WP_067964547.1, 301 aa), AA2016_RS24780 (WP_067964825.1, 266 aa), AA2016_RS26945 (WP_157097174.1, 521 aa), AA2016_RS28805 (WP_157097243.1, 287 aa), AA2016_RS29550 (WP_067968216.1, 458 aa), AA2016_RS29945 (WP_083948866.1, 429 aa), AA2016_RS32760 (WP_067970164.1, 260 aa), AA2016_RS32995 (WP_067970407.1, 274 aa), AA2016_RS33020 (WP_067970411.1, 304 aa)
- MenE/FadK, O-succinylbenzoic acid-CoA ligase (COG0318; EC 6.2.1.26): AA2016_RS07045 (WP_067956831.1, 544 aa), AA2016_RS07485 (WP_067957058.1, 528 aa), AA2016_RS12740 (WP_067959762.1, 849 aa), AA2016_RS13490 (WP_067960160.1, 511 aa), AA2016_RS18215 (WP_067962133.1, 512 aa), AA2016_RS18295 (WP_067962162.1, 528 aa), AA2016_RS19765 (WP_067966679.1, 505 aa), AA2016_RS22710 (WP_067964106.1, 739 aa), AA2016_RS23780 (WP_067964472.1, 545 aa), AA2016_RS23845 (WP_067964489.1, 541 aa), AA2016_RS26765 (WP_067965494.1, 769 aa), AA2016_RS29420 (WP_067968146.1, 498 aa), AA2016_RS29840 (WP_067968366.1, 565 aa), AA2016_RS31770 (WP_067969516.1, 541 aa), AA2016_RS32870 (WP_067970228.1, 518 aa), AA2016_RS34820 (WP_067954740.1, 422 aa)
- MenB, 1,4-dihydroxy-2-naphthoyl-CoA synthase (COG0447; EC 4.1.3.36): AA2016_RS31765 (WP_067969514.1, 259 aa)
- FadM, 1,4-dihydroxy-2-naphthoyl-CoA hydrolase (COG0824; EC 3.1.2.28): AA2016_RS04690 (WP_067956018.1, 314 aa), AA2016_RS06975 (WP_067956802.1, 155 aa), AA2016_RS14110 (WP_067960478.1, 159 aa), AA2016_RS18340 (WP_067962176.1, 180 aa), AA2016_RS26585 (WP_083948699.1, 172 aa), AA2016_RS28600 (WP_067967728.1, 135 aa)
- Add, 6-amino-6-deoxyfutalosine deaminase (COG1816; EC 3.5.4.40): AA2016_RS00600 (WP_067954616.1, 324 aa), AA2016_RS20395 (WP_067966723.1, 348 aa), AA2016_RS31235 (WP_067969259.1, 355 aa)
- MtnN, Futalosine hydrolase (COG0775; EC 3.2.2.26): AA2016_RS23250 (WP_067964278.1, 500 aa), AA2016_RS25625 (WP_083948798.1, 210 aa)
Not found in this genome: MenF (COG1169), MenD (COG1165), MenC (COG1441), MenA (COG1575), MqnA (COG1427), MqnD (COG2107)
